Organism: Triticum turgidum
Source: MapMan bin assignment (PLAZA 5.0)

Enzyme MurE (2):
TRITD1Av1G134900, TRITD1Bv1G128980

D-alanine:D-alanine ligase (2):
TRITD2Av1G023030, TRITD2Bv1G029880

MapMan bin: Cell cycle organisation > organelle division > plastid division > peptidoglycan system > UDP-N-acetylmuramic acid pentapeptide formation
Identifier: 13.6.1.8.2
Parent bin: Cell cycle organisation > organelle division > plastid division > peptidoglycan system
Child terms with annotated genes: Cell cycle organisation > organelle division > plastid division > peptidoglycan system > UDP-N-acetylmuramic acid pentapeptide formation > enzyme MurE (2); Cell cycle organisation > organelle division > plastid division > peptidoglycan system > UDP-N-acetylmuramic acid pentapeptide formation > D-alanine:D-alanine ligase (DDL) (2)
